Minicystis-rosea (paromita98/RECONSTRUCTION-OF-GENOME-SCALE-METABOLIC-MODEL): PWY-8017-2
Organism: Minicystis rosea
15 reactions and 11 genes.

1. L-Tryptophan:2-oxoglutarate aminotransferase (rxn00483_c0), EC 2.6.1.1, 2.6.1.57, 2.6.1.27
   2-Oxoglutarate + L-Tryptophan <-> L-Glutamate + Indolepyruvate  (cytosol)
   Genes: NZ_CP016211_1_1309306_1310451

2. 5-Hydroxy-L-tryptophan:2-oxoglutarate aminotransferase (rxn01947_c0), EC 2.6.1.1, 2.6.1.57, 2.6.1.27
   2-Oxoglutarate + 5-Hydroxy-L-tryptophan <-> L-Glutamate + 5-Hydroxyindolepyruvate  (cytosol)
   Genes: NZ_CP016211_1_1309306_1310451

3. Indolelactate:NAD+ oxidoreductase (rxn01447_c0), EC 1.1.1.110, 1.1.1.222
   NAD + Indolelactate <-> H+ + NADH + Indolepyruvate  (cytosol)

4. Phenyllactate:NAD+ oxidoreductase (rxn00997_c0), EC 1.1.1.110, 1.1.1.222
   NAD + PLCT <-> H+ + NADH + Phenylpyruvate  (cytosol)

5. Phenyllactate:NADP+ oxidoreductase (rxn00998_c0), EC 1.1.1.110, 1.1.1.222
   NADP + PLCT <-> H+ + NADPH + Phenylpyruvate  (cytosol)

6. 4-hydroxyphenyllactate:NAD+ oxidoreductase (rxn02392_c0), EC 1.1.1.110, 1.1.1.222
   NAD + HPL <-> H+ + NADH + p-hydroxyphenylpyruvate  (cytosol)

7. (R)-3-(4-hydroxyphenyl)lactate:NAD+ 2-oxidoreductase (rxn02393_c0), EC 1.1.1.110, 1.1.1.222
   NAD + (R)-3-(4-Hydroxyphenyl)lactate <-> H+ + NADH + p-hydroxyphenylpyruvate  (cytosol)

8. 4-Hydroxyphenyllactate:NADP+ oxidoreductase (rxn02394_c0), EC 1.1.1.110, 1.1.1.222
   NADP + HPL <-> H+ + NADPH + p-hydroxyphenylpyruvate  (cytosol)

9. (R)-3-(4-hydroxyphenyl)lactate:NADP+ 2-oxidoreductase (rxn02395_c0), EC 1.1.1.110, 1.1.1.222
   NADP + (R)-3-(4-Hydroxyphenyl)lactate <-> H+ + NADPH + p-hydroxyphenylpyruvate  (cytosol)

10. (E)-cinnamoyl-CoA:(R)-phenyllactate CoA-transferase (rxn07603_c0), EC 2.8.3.17
   H+ + PLCT + Cinnamoyl-CoA -> (E)-Cinnamate + (R)-Phenyllactyl-CoA  (cytosol)

11. 3-(aryl)acrylate reductase (rxn40746_c0), EC 1.3.8.15
   (E)-Cinnamate + ETF-Reduced -> H+ + ETF-Oxidized + Phenylpropanoate  (cytosol)
   Genes: NZ_CP016211_1_10260505_10259369 or NZ_CP016211_1_11441501_11442628 or NZ_CP016211_1_12069915_12068788 or NZ_CP016211_1_12903599_12902478 or NZ_CP016211_1_13009530_13008382 or NZ_CP016211_1_13296540_13297664 or NZ_CP016211_1_14079111_14080229 or NZ_CP016211_1_1888611_1889738 or NZ_CP016211_1_2004133_2005251 or NZ_CP016211_1_8062730_8061591

12. 3-(aryl)acryloyl-CoA:(R)-3-(aryl)lactate CoA-transferase (rxn43343_c0), EC 2.8.3.17
   Indolelactate + (E)-3-(indol-3-yl)acryloyl-CoA <-> (R)-3-(indol-3-yl)lactoyl-CoA + (2E)-3-(1H-indol-3-yl)prop-2-enoate  (cytosol)

13. 3-(aryl)acrylate reductase (rxn45361_c0), EC 1.3.8.15
   ETF-Reduced + (2E)-3-(1H-indol-3-yl)prop-2-enoate -> H+ + ETF-Oxidized + 3-(1H-indol-3-yl)propanoate  (cytosol)
   Genes: NZ_CP016211_1_10260505_10259369 or NZ_CP016211_1_11441501_11442628 or NZ_CP016211_1_12069915_12068788 or NZ_CP016211_1_12903599_12902478 or NZ_CP016211_1_13009530_13008382 or NZ_CP016211_1_13296540_13297664 or NZ_CP016211_1_14079111_14080229 or NZ_CP016211_1_1888611_1889738 or NZ_CP016211_1_2004133_2005251 or NZ_CP016211_1_8062730_8061591

14. 3-(aryl)acryloyl-CoA:(R)-3-(aryl)lactate CoA-transferase (rxn46948_c0), EC 2.8.3.17
   4-Coumaroyl-CoA + (R)-3-(4-Hydroxyphenyl)lactate <-> 4-Coumarate + (2R)-2-hydroxy-3-(4-hydroxyphenyl)propanoyl-CoA  (cytosol)

15. 3-(aryl)acrylate reductase (rxn46031_c0), EC 1.3.8.15
   4-Coumarate + ETF-Reduced -> H+ + ETF-Oxidized + Phloretate  (cytosol)
   Genes: NZ_CP016211_1_10260505_10259369 or NZ_CP016211_1_11441501_11442628 or NZ_CP016211_1_12069915_12068788 or NZ_CP016211_1_12903599_12902478 or NZ_CP016211_1_13009530_13008382 or NZ_CP016211_1_13296540_13297664 or NZ_CP016211_1_14079111_14080229 or NZ_CP016211_1_1888611_1889738 or NZ_CP016211_1_2004133_2005251 or NZ_CP016211_1_8062730_8061591